Glutamine biosynthesis in Parageobacillus thermoglucosidasius NCIMB 11955

Genome GCF_001700985.1 (Bacilli); 6 of 6 orthologous groups present.

- GdhA, Glutamate dehydrogenase (COG0334; EC 1.4.1.2;EC 1.4.1.4): BCV53_RS04910 (WP_013877586.1, 375 aa), BCV53_RS14900 (WP_013400587.1, 378 aa), BCV53_RS15795 (WP_003249521.1, 428 aa), BCV53_RS16390 (WP_013400425.1, 367 aa)
  L-glutamate + NAD(+) + H2O = 2-oxoglutarate + NH4(+) + NADH + H(+); L-glutamate + NADP(+) + H2O = 2-oxoglutarate + NH4(+) + NADPH + H(+)
- GlnA, Glutamine synthetase (COG0174; EC 6.3.1.2): BCV53_RS09730 (WP_003251520.1, 444 aa)
  L-glutamate + NH4(+) + ATP = L-glutamine + ADP + phosphate + H(+)
- GltB1, Glutamate synthase domain 1 (COG0067; EC 1.4.1.13): BCV53_RS05960 (WP_173662676.1, 1490 aa), BCV53_RS10270 (WP_042385047.1, 1520 aa)
  2 L-glutamate + NADP(+) = L-glutamine + 2-oxoglutarate + NADPH + H(+)
- GltB2, Glutamate synthase domain 2 (COG0069; EC 1.4.1.13): BCV53_RS05960 (WP_173662676.1, 1490 aa), BCV53_RS10270 (WP_042385047.1, 1520 aa)
  2 L-glutamate + NADP(+) = L-glutamine + 2-oxoglutarate + NADPH + H(+)
- GltB3, Glutamate synthase domain 3 (COG0070; EC 1.4.1.13): BCV53_RS05960 (WP_173662676.1, 1490 aa), BCV53_RS10270 (WP_042385047.1, 1520 aa)
  2 L-glutamate + NADP(+) = L-glutamine + 2-oxoglutarate + NADPH + H(+)
- GltD, NADPH-dependent glutamate synthase small chain (COG0493; EC 1.4.1.13): BCV53_RS10075 (WP_013877161.1, 451 aa), BCV53_RS10275 (WP_042385050.1, 493 aa), BCV53_RS10610 (WP_042385123.1, 402 aa)
  2 L-glutamate + NADP(+) = L-glutamine + 2-oxoglutarate + NADPH + H(+)
